# Protein translocation > chloroplast > inner envelope TIC translocation system > redox regulon complex

Organism: Zea mays
Source: MapMan bin assignment (PLAZA 5.0)

Protein translocation > chloroplast > inner envelope TIC translocation system > redox regulon complex > component Tic55 (1):
- LOC100382079 (Protein TIC 55 chloroplastic)

Protein translocation > chloroplast > inner envelope TIC translocation system > redox regulon complex > component Tic62 (1):
- LOC100281300 (tic62 protein)

Identifier: 23.1.3.5
Parent bin: Protein translocation > chloroplast > inner envelope TIC translocation system
Child terms with annotated genes: Protein translocation > chloroplast > inner envelope TIC translocation system > redox regulon complex > component Tic55 (1); Protein translocation > chloroplast > inner envelope TIC translocation system > redox regulon complex > component Tic62 (1)
